EMBL GEMs Bacillus ligniniphilus L1: Pyrimidine metabolism
Organism: Bacillus ligniniphilus L1
4 reactions and 3 genes.
The model file names no subsystems; reactions are grouped by the subsystem or pathway that their identifiers have in BiGG, VMH, KEGG or MetaCyc, so a group may be only a fragment of its pathway.

reaction | equation | compartment | EC | gene rule | PMID
DCMP deaminase | DCMP + H+ + H2O <-> DUMP + Ammonium | cytosol | 3.5.4.12 | WP_017728426.1 | -
Pyrimidine-nucleoside phosphorylase (cytosine) | Cytosine + Alpha-D-Ribose 1-phosphate -> Cytidine + Phosphate | cytosol | 2.4.2.2 | WP_017728158.1 | -
ITP:cytidine 5'-phosphotransferase | Cytidine + ITP -> CMP + H+ + IDP | cytosol | 2.7.1.48 | WP_017728590.1 | -
Uridine kinase (ITP:Uridine) | ITP + Uridine -> H+ + IDP + UMP | cytosol | 2.7.1.48 | WP_017728590.1 | -

Genes: WP_017728426.1, WP_017728590.1, WP_017728158.1